Cell wall organisation > lignin > monolignol conjugation and polymerization > lignin peroxidase
Chenopodium quinoa, MapMan bin assignment (PLAZA 5.0)

Identifier: 21.6.2.3
Parent bin: Cell wall organisation > lignin > monolignol conjugation and polymerization

Genes assigned to this bin (8):
- LOC110682543 (peroxidase 72-like)
- LOC110682544 (peroxidase 72-like)
- LOC110682546 (peroxidase 72-like)
- LOC110685846 (peroxidase 72-like)
- LOC110685847 (peroxidase 72-like)
- LOC110685850 (peroxidase 72-like)
- LOC110723280 (peroxidase 9-like)
- LOC110724764 (peroxidase 9-like)
